Organism: Massilia arenae. Proteins placed by automatic annotation (unreviewed entries).

Sub-pathway: UDP-N-acetyl-alpha-D-glucosamine from N-acetyl-alpha-D-glucosamine 1-phosphate
Step 1 of 1: UDP-N-acetylglucosamine diphosphorylase (EC 2.7.7.23); glucosamine-1-phosphate N-acetyltransferase (EC 2.3.1.157). Genes: glmU (FVD38_11680, A0A5C7G3U9)
  N-acetyl-alpha-D-glucosamine 1-phosphate + UTP + H(+) = UDP-N-acetyl-alpha-D-glucosamine + diphosphate [RHEA:13509]
  alpha-D-glucosamine 1-phosphate + acetyl-CoA = N-acetyl-alpha-D-glucosamine 1-phosphate + CoA + H(+) [RHEA:13725]

Pathway: UDP-N-acetyl-alpha-D-glucosamine biosynthesis (nucleotide-sugar biosynthesis) in Massilia arenae.
